Pathway: Valine, leucine and isoleucine degradation - Azonexus hydrophilus
KEGG pathway ahv00280
Organism: Azonexus hydrophilus (Prokaryotes > Bacteria > Betaproteobacteria > Azonexus)
The steps and any description are KEGG's general ones. This genome's genes are matched to them by orthology.
Class: Metabolism > Amino acid metabolism

## Leucine degradation, leucine => acetoacetate + acetyl-CoA (module M00036, partly present)
(1) L-Leucine <=> 4-Methyl-2-oxopentanoate. L-Leucine + 2-Oxoglutarate <=> 4-Methyl-2-oxopentanoate + L-Glutamate (R01090, EC 2.6.1.42). Catalysed by branched-chain amino acid aminotransferase: AADV58_06095.
(2) 4-Methyl-2-oxopentanoate + Enzyme N6-(lipoyl)lysine => [Dihydrolipoyllysine-residue (2-methylpropanoyl)transferase] S-(3-methylbutanoyl)dihydrolipoyllysine. Reaction R07601 then R07602. No gene is listed for this step.
(3) [Dihydrolipoyllysine-residue (2-methylpropanoyl)transferase] S-(3-methylbutanoyl)dihydrolipoyllysine => 3-Methylbutanoyl-CoA + Enzyme N6-(dihydrolipoyl)lysine. Reaction R04097. No gene is listed for this step.
(4) Enzyme N6-(dihydrolipoyl)lysine => Enzyme N6-(lipoyl)lysine. Enzyme N6-(dihydrolipoyl)lysine + NAD+ <=> Enzyme N6-(lipoyl)lysine + NADH + H+ (R07618, EC 1.8.1.4). Catalysed by dihydrolipoyl dehydrogenase: lpdA (AADV58_04080), lpdA (AADV58_11905).
(5) From the product of step 3: 3-Methylbutanoyl-CoA => 3-Methylcrotonyl-CoA. 3-Methylbutanoyl-CoA + FAD <=> 3-Methylcrotonyl-CoA + FADH2 (R04095, EC 1.3.8.4). Catalysed by isovaleryl-CoA dehydrogenase: AADV58_01030.
(6) 3-Methylcrotonyl-CoA => 3-Methylglutaconyl-CoA. ATP + 3-Methylcrotonyl-CoA + HCO3- <=> ADP + Orthophosphate + 3-Methylglutaconyl-CoA (R04138, EC 6.4.1.4). Catalysed by 3-methylcrotonyl-CoA carboxylase alpha subunit: AADV58_01080; 3-methylcrotonyl-CoA carboxylase beta subunit: AADV58_01065.
(7) 3-Methylglutaconyl-CoA <=> (S)-3-Hydroxy-3-methylglutaryl-CoA. (S)-3-Hydroxy-3-methylglutaryl-CoA <=> 3-Methylglutaconyl-CoA + H2O (R02085, EC 4.2.1.18). Catalysed by methylglutaconyl-CoA hydratase: AADV58_01070, AADV58_15470.
(8) (S)-3-Hydroxy-3-methylglutaryl-CoA => Acetoacetate. (S)-3-Hydroxy-3-methylglutaryl-CoA <=> Acetyl-CoA + Acetoacetate (R01360, EC 4.1.3.4). Catalysed by hydroxymethylglutaryl-CoA lyase: AADV58_01085.

## Propanoyl-CoA metabolism, propanoyl-CoA => succinyl-CoA (module M00741, partly present)
(1) Propanoyl-CoA => (S)-Methylmalonyl-CoA. ATP + Propanoyl-CoA + HCO3- <=> ADP + Orthophosphate + (S)-Methylmalonyl-CoA (R01859, EC 6.4.1.3). Catalysed by propionyl-CoA carboxylase alpha subunit: accC (AADV58_02575); propionyl-CoA carboxylase beta subunit: AADV58_02570.
(2) (S)-Methylmalonyl-CoA <=> (R)-Methylmalonyl-CoA. Reaction R02765. No gene is listed for this step.
(3) (R)-Methylmalonyl-CoA <=> Succinyl-CoA (R00833, EC 5.4.99.2). Catalysed by methylmalonyl-CoA mutase: scpA (AADV58_02560).

## Further reactions
  (S)-2-Methylbutanoyl-CoA => 2-Methylbut-2-enoyl-CoA. (S)-2-Methylbutanoyl-CoA + Acceptor <=> 2-Methylbut-2-enoyl-CoA + Reduced acceptor (R03172, EC 1.3.8.1). Catalysed by butyryl-CoA dehydrogenase: AADV58_01050.
  2-Methylbut-2-enoyl-CoA => (2S,3S)-3-Hydroxy-2-methylbutanoyl-CoA. (2S,3S)-3-Hydroxy-2-methylbutanoyl-CoA <=> 2-Methylbut-2-enoyl-CoA + H2O (R04204, EC 4.2.1.17). Catalysed by enoyl-CoA hydratase: AADV58_00605, AADV58_15465; 3-hydroxyacyl-CoA dehydrogenase / enoyl-CoA hydratase / 3-hydroxybutyryl-CoA epimerase: AADV58_08185.
  (2S,3S)-3-Hydroxy-2-methylbutanoyl-CoA <=> 2-Methylacetoacetyl-CoA. (2S,3S)-3-Hydroxy-2-methylbutanoyl-CoA + NAD+ <=> 2-Methylacetoacetyl-CoA + NADH + H+ (R04203, EC 1.1.1.35). Catalysed by 3-hydroxyacyl-CoA dehydrogenase / enoyl-CoA hydratase / 3-hydroxybutyryl-CoA epimerase: AADV58_08185.
  2-Methylacetoacetyl-CoA => Propanoyl-CoA + Acetyl-CoA. Propanoyl-CoA + Acetyl-CoA <=> CoA + 2-Methylacetoacetyl-CoA (R00927, EC 2.3.1.16). Catalysed by acetyl-CoA acyltransferase: AADV58_08215.
  Acetyl-CoA <=> Acetoacetyl-CoA. 2 Acetyl-CoA <=> CoA + Acetoacetyl-CoA (R00238, EC 2.3.1.16, 2.3.1.9). Catalysed by acetyl-CoA C-acetyltransferase: AADV58_01040, AADV58_07120, AADV58_08180; acetyl-CoA acyltransferase: AADV58_08215.
  2-Methylpropanoyl-CoA => 2-Methylprop-2-enoyl-CoA. 2-Methylpropanoyl-CoA + Acceptor <=> 2-Methylprop-2-enoyl-CoA + Reduced acceptor (R02661, EC 1.3.8.1). Catalysed by butyryl-CoA dehydrogenase: AADV58_01050.
  2-Methylprop-2-enoyl-CoA => (S)-3-Hydroxyisobutyryl-CoA. 2-Methylprop-2-enoyl-CoA + H2O <=> (S)-3-Hydroxyisobutyryl-CoA (R04224, EC 4.2.1.17). Catalysed by enoyl-CoA hydratase: AADV58_00605, AADV58_15465; 3-hydroxyacyl-CoA dehydrogenase / enoyl-CoA hydratase / 3-hydroxybutyryl-CoA epimerase: AADV58_08185.
  3-Methylcrotonyl-CoA <=> 3-Hydroxyisovaleryl-CoA. 3-Hydroxyisovaleryl-CoA <=> 3-Methylcrotonyl-CoA + H2O (R04137, EC 4.2.1.17). Catalysed by enoyl-CoA hydratase: AADV58_00605, AADV58_15465; 3-hydroxyacyl-CoA dehydrogenase / enoyl-CoA hydratase / 3-hydroxybutyryl-CoA epimerase: AADV58_08185.
  Acetoacetate => Acetoacetyl-CoA. ATP + Acetoacetate + CoA <=> AMP + Diphosphate + Acetoacetyl-CoA (R01357, EC 6.2.1.16). Catalysed by acetoacetyl-CoA synthetase: AADV58_00595.
  L-Valine <=> 3-Methyl-2-oxobutanoic acid. L-Valine + 2-Oxoglutarate <=> 3-Methyl-2-oxobutanoic acid + L-Glutamate (R01214, EC 2.6.1.42). Catalysed by branched-chain amino acid aminotransferase: AADV58_06095.
  L-Isoleucine <=> (S)-3-Methyl-2-oxopentanoic acid. L-Isoleucine + 2-Oxoglutarate <=> (S)-3-Methyl-2-oxopentanoic acid + L-Glutamate (R02199, EC 2.6.1.42). Catalysed by branched-chain amino acid aminotransferase: AADV58_06095.
